Cyanoamino acid metabolism - Viridibacillus arvi
KEGG pathway vij00460
Organism: Viridibacillus arvi (Prokaryotes > Bacteria > Bacilli > Viridibacillus)
Genes are placed on KEGG's reference pathway by orthology. The organism may not use every step.
Class: Metabolism > Metabolism of other amino acids

## Reactions
* L-Asparagine => L-Aspartate. L-Asparagine + H2O <=> L-Aspartate + Ammonia (R00485, EC 3.5.1.1). Catalysed by L-asparaginase: JNUCC6_21150.
* 3-Cyano-L-alanine => gamma-Glutamyl-beta-cyanoalanine. 3-Cyano-L-alanine + L-Glutamate <=> gamma-Glutamyl-beta-cyanoalanine + H2O (R03970, EC 2.3.2.2). Catalysed by gamma-glutamyltranspeptidase / glutathione hydrolase: JNUCC6_15975.
* 3-Aminopropiononitrile => gamma-Glutamyl-beta-aminopropiononitrile. 3-Aminopropiononitrile + L-Glutamate <=> gamma-Glutamyl-beta-aminopropiononitrile + H2O (R03971, EC 2.3.2.2). Catalysed by gamma-glutamyltranspeptidase / glutathione hydrolase: JNUCC6_15975.
* Glycine <=> L-Serine. 5,10-Methylenetetrahydrofolate + Glycine + H2O <=> Tetrahydrofolate + L-Serine (R00945, EC 2.1.2.1). Catalysed by glycine hydroxymethyltransferase: JNUCC6_17585.
